Organism: Zoysia japonica ssp. nagirizaki
Source: MapMan bin assignment (PLAZA 5.0)

Class-C-I (7):
Zjn_sc00001.1.g01580.1.am.mk, Zjn_sc00003.1.g05500.1.am.mk, Zjn_sc00003.1.g05530.1.sm.mk, Zjn_sc00005.1.g06540.1.am.mk, Zjn_sc00005.1.g06550.1.am.mk, Zjn_sc00011.1.g03870.1.sm.mk, Zjn_sc00044.1.g04150.1.sm.mk

Class-PX (1):
Zjn_sc00131.1.g00360.1.sm.mk

Class-P (1):
Zjn_sc00002.1.g08440.1.am.mk

Class-ER (2):
Zjn_sc00031.1.g03950.1.sm.mk, Zjn_sc00058.1.g01660.1.am.mk

Class-C-II (3):
Zjn_sc00011.1.g06630.1.sm.mk, Zjn_sc00005.1.g04060.1.am.mk, Zjn_sc00047.1.g02980.1.am.mk

Class-C-III (3):
Zjn_sc00007.1.g02780.1.am.mk, Zjn_sc00066.1.g02600.1.am.mk, Zjn_sc00066.1.g02610.1.am.mk

Class-C-VI (2):
Zjn_sc00012.1.g08280.1.am.mk, Zjn_sc00027.1.g05680.1.am.mk

Class-M-I (1):
Zjn_sc00022.1.g00600.1.am.mk

MapMan bin: Protein homeostasis > protein quality control > smallHsp holdase chaperone activities
Identifier: 19.1.8
Parent bin: Protein homeostasis > protein quality control
Child terms with annotated genes: Protein homeostasis > protein quality control > smallHsp holdase chaperone activities > class-C-I protein (7); Protein homeostasis > protein quality control > smallHsp holdase chaperone activities > class-PX protein (1); Protein homeostasis > protein quality control > smallHsp holdase chaperone activities > class-P protein (1); Protein homeostasis > protein quality control > smallHsp holdase chaperone activities > class-ER protein (2); Protein homeostasis > protein quality control > smallHsp holdase chaperone activities > class-C-II protein (3); Protein homeostasis > protein quality control > smallHsp holdase chaperone activities > class-C-III protein (3); Protein homeostasis > protein quality control > smallHsp holdase chaperone activities > class-C-VI protein (2); Protein homeostasis > protein quality control > smallHsp holdase chaperone activities > class-M-I protein (1)
